Proline biosynthesis in Mangrovimonas YM274

Genome GCF_030908385.1 (Bacteroidota); 3 of 4 orthologous groups present.

- ProB, Glutamate 5-kinase (COG0263; EC 2.7.2.11): RBH95_RS14885 (WP_307900357.1, 257 aa)
  L-glutamate + ATP = L-glutamyl 5-phosphate + ADP
- ProA, Gamma-glutamyl phosphate reductase (COG0014; EC 1.2.1.41): RBH95_RS14890 (WP_307900358.1, 399 aa)
  L-glutamate 5-semialdehyde + phosphate + NADP(+) = L-glutamyl 5-phosphate + NADPH + H(+)
- ProC, Pyrroline-5-carboxylate reductase (COG0345; EC 1.5.1.2): RBH95_RS04080 (WP_307901450.1, 266 aa), RBH95_RS14880 (WP_307900356.1, 268 aa)
  (1) L-proline + NAD(+) = (S)-1-pyrroline-5-carboxylate + NADH + 2 H(+). (2) L-proline + NADP(+) = (S)-1-pyrroline-5-carboxylate + NADPH + 2 H(+)
Not found in this genome: OCDMu (COG2423)
